5-methoxycarbonylmethyl-2-thiouridine-tRNA biosynthesis in Pitta sordida

Class: tRNA modification. Proteins placed by automatic annotation (unreviewed entries).

Other members. Genes: Urm1 (PITSOR_R13519, A0A851ESV0), Elp6 (PITSOR_R14293, A0A851F7S3), Elp4 (PITSOR_R10066, A0A851FKB3), Elp2 (PITSOR_R09376, A0A851FSR5)
